Phosphatidylethanolamine biosynthesis in Ciona savignyi

Class: Phospholipid metabolism. Proteins placed by automatic annotation (unreviewed entries).

Other members. Genes: ENSCSAVG00000003114.1 (H2YIT1), ENSCSAVG00000003359.1 (H2YJY9)
